RNA polymerase - Desulfosarcina widdelii
KEGG pathway dwd03020
Organism: Desulfosarcina widdelii (Prokaryotes > Bacteria > Thermodesulfobacteriota > Desulfosarcina)
Derived from the reference map by orthology, which does not show that the pathway is active here.
Class: Genetic Information Processing > Transcription

[Genes]
- rpoB (DSCW_23160): DNA-directed RNA polymerase subunit beta [K03043; EC 2.7.7.6]
- DSCW_23150: hypothetical protein [K03046; EC 2.7.7.6]
- rpoA (DSCW_22860): DNA-directed RNA polymerase subunit alpha [K03040; EC 2.7.7.6]
- rpoZ (DSCW_11940): DNA-directed RNA polymerase subunit omega [K03060; EC 2.7.7.6]
